# Tyrosine metabolism - Tetrapisispora phaffii
KEGG pathway tpf00350
Organism: Tetrapisispora phaffii (Eukaryotes > Fungi > Ascomycetes > Saccharomycetes)
Projected from a reference pathway through KEGG orthologs, so not all of it need apply to this organism.
Class: Metabolism > Amino acid metabolism

## Reactions
- L-Tyrosine <=> 3-(4-Hydroxyphenyl)pyruvate. L-Tyrosine + 2-Oxoglutarate <=> 3-(4-Hydroxyphenyl)pyruvate + L-Glutamate (R00734, EC 2.6.1.1, 2.6.1.5, 2.6.1.57, 2.6.1.9). Catalysed by histidinol-phosphate aminotransferase: TPHA0F01260 (TPHA_0F01260); aromatic amino acid aminotransferase I / 2-aminoadipate transaminase: TPHA0D03370 (TPHA_0D03370); aromatic amino acid aminotransferase II: TPHA0O01520 (TPHA_0O01520); aspartate aminotransferase, cytoplasmic: TPHA0G02780 (TPHA_0G02780); aspartate aminotransferase, mitochondrial: TPHA0G03160 (TPHA_0G03160).
- 3-Fumarylpyruvate => Pyruvate + Fumarate. 3-Fumarylpyruvate + H2O <=> Fumarate + Pyruvate (R01085, EC 3.7.1.5). Catalysed by acylpyruvate hydrolase: TPHA0F02260 (TPHA_0F02260).
- L-Tyrosine <=> 3-(4-Hydroxyphenyl)pyruvate. L-Tyrosine + Pyruvate <=> 3-(4-Hydroxyphenyl)pyruvate + L-Alanine (R09254, EC 2.6.1.58). Catalysed by aromatic amino acid aminotransferase II: TPHA0O01520.
- 3,4-Dihydroxyphenylethyleneglycol <=> 3,4-Dihydroxymandelaldehyde. 3,4-Dihydroxyphenylethyleneglycol + NAD+ <=> 3,4-Dihydroxymandelaldehyde + NADH + H+ (R04880, EC 1.1.1.1). Catalysed by S-(hydroxymethyl)glutathione dehydrogenase / alcohol dehydrogenase: TPHA0F02970 (TPHA_0F02970); alcohol dehydrogenase, propanol-preferring: TPHA0G03210 (TPHA_0G03210), TPHA0M00730 (TPHA_0M00730).
